UMP biosynthesis via de novo pathway in Nitrosomonas eutropha C91

Class: Pyrimidine metabolism. Proteins placed by automatic annotation (unreviewed entries).

Sub-pathway: (S)-dihydroorotate from bicarbonate
Step 1 of 3: carbamoyl-phosphate synthase (glutamine-hydrolyzing) (EC 6.3.5.5); glutaminase (EC 3.5.1.2). Genes: carA (Neut_0454, Q0AIU0)
  hydrogencarbonate + L-glutamine + 2 ATP + H2O = carbamoyl phosphate + L-glutamate + 2 ADP + phosphate + 2 H(+) [RHEA:18633]
  L-glutamine + H2O = L-glutamate + NH4(+) [RHEA:15889]
Step 1 of 3: carbamoyl-phosphate synthase (glutamine-hydrolyzing) (EC 6.3.5.5); carbamoyl-phosphate synthase (ammonia) (EC 6.3.4.16). Genes: carB (Neut_0455, Q0AIT9)
  hydrogencarbonate + L-glutamine + 2 ATP + H2O = carbamoyl phosphate + L-glutamate + 2 ADP + phosphate + 2 H(+) [RHEA:18633]
  hydrogencarbonate + NH4(+) + 2 ATP = carbamoyl phosphate + 2 ADP + phosphate + 2 H(+) [RHEA:18029]

Sub-pathway: UMP from orotate
Step 1 of 2: orotate phosphoribosyltransferase (EC 2.4.2.10). Genes: pyrE (Neut_2050, Q0AEF9)
  orotidine 5'-phosphate + diphosphate = orotate + 5-phospho-alpha-D-ribose 1-diphosphate [RHEA:10380]
